7,8-dihydroneopterin triphosphate biosynthesis in Rudanella paleaurantiibacter

Class: Cofactor biosynthesis. Proteins placed by automatic annotation (unreviewed entries).

Sub-pathway: 7,8-dihydroneopterin triphosphate from GTP
Step 1 of 1: GTP cyclohydrolase I (EC 3.5.4.16). Genes: folE (F5984_13560, A0A7J5TZ18)
  GTP + H2O = 7,8-dihydroneopterin 3'-triphosphate + formate + H(+) [RHEA:17473]
